Pathway: Chloroalkane and chloroalkene degradation - Pyrobaculum calidifontis
KEGG pathway pcl00625
Organism: Pyrobaculum calidifontis (Prokaryotes > Archaea > Thermoproteota > Pyrobaculum)
Projected from a reference pathway through KEGG orthologs, so not all of it need apply to this organism.
Class: Metabolism > Xenobiotics biodegradation and metabolism

[Reactions]
  trans-3-Chloro-2-propene-1-ol => trans-3-Chloroallyl aldehyde. trans-3-Chloro-2-propene-1-ol + NAD+ <=> trans-3-Chloroallyl aldehyde + NADH + H+ (R05233, EC 1.1.1.1). Catalysed by alcohol dehydrogenase: Pcal_1581; alcohol dehydrogenase, propanol-preferring: Pcal_1311.
  cis-3-Chloro-2-propene-1-ol => cis-3-Chloroallyl aldehyde. cis-3-Chloro-2-propene-1-ol + NAD+ <=> cis-3-Chloroallyl aldehyde + NADH + H+ (R05234, EC 1.1.1.1). Catalysed by alcohol dehydrogenase: Pcal_1581; alcohol dehydrogenase, propanol-preferring: Pcal_1311.
